One subsystem of AGORA2 Pantoea agglomerans 3, a genome-scale metabolic model of Pantoea agglomerans 3, version 2.01: 18 reactions and 7 genes.
Reactions are grouped by the subsystem they have in other AGORA2 strains.

1. Hydrolysis of L-alanyl-L-aspartate, EC 3.4.11.23
   L-alanyl-L-aspartate + H2O <-> L-alanine + L-aspartate  (cytoplasm)
   Genes: Pantoea_agglomerans_3__.RAST.CDS.2336 or Pantoea_agglomerans_3__.RAST.CDS.3822 or Pantoea_agglomerans_3__.RAST.CDS.2585 or Pantoea_agglomerans_3__.RAST.CDS.1769 or Pantoea_agglomerans_3__.RAST.CDS.2262 or Pantoea_agglomerans_3__.RAST.CDS.1850 or Pantoea_agglomerans_3__.RAST.CDS.232 or Pantoea_agglomerans_3__.RAST.CDS.1850

2. Hydrolysis of L-alanyl-L-glutamine, EC 3.4.11.23
   L-alanyl-L-glutamine + H2O <-> L-alanine + L-glutamine  (cytoplasm)
   Genes: Pantoea_agglomerans_3__.RAST.CDS.3822 or Pantoea_agglomerans_3__.RAST.CDS.2336 or Pantoea_agglomerans_3__.RAST.CDS.2585 or Pantoea_agglomerans_3__.RAST.CDS.1769 or Pantoea_agglomerans_3__.RAST.CDS.2262 or Pantoea_agglomerans_3__.RAST.CDS.1850 or Pantoea_agglomerans_3__.RAST.CDS.232 or Pantoea_agglomerans_3__.RAST.CDS.1850

3. Hydrolysis of L-alanyl-L-glutamate, EC 3.4.11.23
   L-alanyl-L-glutamate + H2O <-> L-alanine + L-glutamate  (cytoplasm)
   Genes: Pantoea_agglomerans_3__.RAST.CDS.3822 or Pantoea_agglomerans_3__.RAST.CDS.2336 or Pantoea_agglomerans_3__.RAST.CDS.2585 or Pantoea_agglomerans_3__.RAST.CDS.1769 or Pantoea_agglomerans_3__.RAST.CDS.2262 or Pantoea_agglomerans_3__.RAST.CDS.1850 or Pantoea_agglomerans_3__.RAST.CDS.232 or Pantoea_agglomerans_3__.RAST.CDS.1850

4. Hydrolysis of L-alanylglycine, EC 3.4.11.23
   L-alanylglycine + H2O <-> L-alanine + Glycine  (cytoplasm)
   Genes: Pantoea_agglomerans_3__.RAST.CDS.2336 or Pantoea_agglomerans_3__.RAST.CDS.3822 or Pantoea_agglomerans_3__.RAST.CDS.2585 or Pantoea_agglomerans_3__.RAST.CDS.1769 or Pantoea_agglomerans_3__.RAST.CDS.2262 or Pantoea_agglomerans_3__.RAST.CDS.1850 or Pantoea_agglomerans_3__.RAST.CDS.232 or Pantoea_agglomerans_3__.RAST.CDS.1850

5. Hydrolysis of L-alanyl-L-histidine, EC 3.4.11.23
   L-alanyl-L-histidine + H2O <-> L-alanine + L-histidine  (cytoplasm)
   Genes: Pantoea_agglomerans_3__.RAST.CDS.2336 or Pantoea_agglomerans_3__.RAST.CDS.3822 or Pantoea_agglomerans_3__.RAST.CDS.2585 or Pantoea_agglomerans_3__.RAST.CDS.1769 or Pantoea_agglomerans_3__.RAST.CDS.2262 or Pantoea_agglomerans_3__.RAST.CDS.1850 or Pantoea_agglomerans_3__.RAST.CDS.232 or Pantoea_agglomerans_3__.RAST.CDS.1850

6. Hydrolysis of L-alanyl-L-leucine, EC 3.4.11.23
   L-alanyl-L-leucine + H2O <-> L-alanine + L-leucine  (cytoplasm)
   Genes: Pantoea_agglomerans_3__.RAST.CDS.2336 or Pantoea_agglomerans_3__.RAST.CDS.3822 or Pantoea_agglomerans_3__.RAST.CDS.2585 or Pantoea_agglomerans_3__.RAST.CDS.1769 or Pantoea_agglomerans_3__.RAST.CDS.2262 or Pantoea_agglomerans_3__.RAST.CDS.1850 or Pantoea_agglomerans_3__.RAST.CDS.232 or Pantoea_agglomerans_3__.RAST.CDS.1850

7. Hydrolysis of L-alanyl-L-threonine, EC 3.4.11.23
   L-alanyl-L-threonine + H2O <-> L-alanine + L-threonine  (cytoplasm)
   Genes: Pantoea_agglomerans_3__.RAST.CDS.3822 or Pantoea_agglomerans_3__.RAST.CDS.2336 or Pantoea_agglomerans_3__.RAST.CDS.2585 or Pantoea_agglomerans_3__.RAST.CDS.1769 or Pantoea_agglomerans_3__.RAST.CDS.2262 or Pantoea_agglomerans_3__.RAST.CDS.1850 or Pantoea_agglomerans_3__.RAST.CDS.232 or Pantoea_agglomerans_3__.RAST.CDS.1850

8. Hydrolysis of L-methionyl-L-alanine, EC 3.4.11.23
   H2O + L-methionyl-L-alanine <-> L-alanine + L-methionine  (cytoplasm)
   Genes: Pantoea_agglomerans_3__.RAST.CDS.3822 or Pantoea_agglomerans_3__.RAST.CDS.2336 or Pantoea_agglomerans_3__.RAST.CDS.2585 or Pantoea_agglomerans_3__.RAST.CDS.1769 or Pantoea_agglomerans_3__.RAST.CDS.2262 or Pantoea_agglomerans_3__.RAST.CDS.1850 or Pantoea_agglomerans_3__.RAST.CDS.232 or Pantoea_agglomerans_3__.RAST.CDS.1850

9. Hydrolysis of Glycyl-L-methionine, EC 3.4.11.23
   Glycyl-L-methionine + H2O <-> Glycine + L-methionine  (cytoplasm)
   Genes: Pantoea_agglomerans_3__.RAST.CDS.2336 or Pantoea_agglomerans_3__.RAST.CDS.3822 or Pantoea_agglomerans_3__.RAST.CDS.2585 or Pantoea_agglomerans_3__.RAST.CDS.1769 or Pantoea_agglomerans_3__.RAST.CDS.2262 or Pantoea_agglomerans_3__.RAST.CDS.1850 or Pantoea_agglomerans_3__.RAST.CDS.232 or Pantoea_agglomerans_3__.RAST.CDS.1850

10. Hydrolysis of Glycyl-L-asparagine, EC 3.4.11.23
   Glycyl-L-asparagine + H2O <-> L-asparagine + Glycine  (cytoplasm)
   Genes: Pantoea_agglomerans_3__.RAST.CDS.2336 or Pantoea_agglomerans_3__.RAST.CDS.3822 or Pantoea_agglomerans_3__.RAST.CDS.2585 or Pantoea_agglomerans_3__.RAST.CDS.1769 or Pantoea_agglomerans_3__.RAST.CDS.2262 or Pantoea_agglomerans_3__.RAST.CDS.1850 or Pantoea_agglomerans_3__.RAST.CDS.232 or Pantoea_agglomerans_3__.RAST.CDS.1850

11. Hydrolysis of Glycyl-L-aspartate, EC 3.4.11.23
   Glycyl-L-aspartate + H2O <-> L-aspartate + Glycine  (cytoplasm)
   Genes: Pantoea_agglomerans_3__.RAST.CDS.2336 or Pantoea_agglomerans_3__.RAST.CDS.3822 or Pantoea_agglomerans_3__.RAST.CDS.2585 or Pantoea_agglomerans_3__.RAST.CDS.1769 or Pantoea_agglomerans_3__.RAST.CDS.2262 or Pantoea_agglomerans_3__.RAST.CDS.1850 or Pantoea_agglomerans_3__.RAST.CDS.232 or Pantoea_agglomerans_3__.RAST.CDS.1850

12. Hydrolysis of Glycyl-L-glutamine, EC 3.4.11.23
   Glycyl-L-glutamine + H2O <-> L-glutamine + Glycine  (cytoplasm)
   Genes: Pantoea_agglomerans_3__.RAST.CDS.2336 or Pantoea_agglomerans_3__.RAST.CDS.3822 or Pantoea_agglomerans_3__.RAST.CDS.2585 or Pantoea_agglomerans_3__.RAST.CDS.1769 or Pantoea_agglomerans_3__.RAST.CDS.2262 or Pantoea_agglomerans_3__.RAST.CDS.1850 or Pantoea_agglomerans_3__.RAST.CDS.232 or Pantoea_agglomerans_3__.RAST.CDS.1850

13. Hydrolysis of Glycyl-L-glutamate, EC 3.4.11.23
   Glycyl-L-glutamate + H2O <-> L-glutamate + Glycine  (cytoplasm)
   Genes: Pantoea_agglomerans_3__.RAST.CDS.2336 or Pantoea_agglomerans_3__.RAST.CDS.3822 or Pantoea_agglomerans_3__.RAST.CDS.2585 or Pantoea_agglomerans_3__.RAST.CDS.1769 or Pantoea_agglomerans_3__.RAST.CDS.2262 or Pantoea_agglomerans_3__.RAST.CDS.1850 or Pantoea_agglomerans_3__.RAST.CDS.232 or Pantoea_agglomerans_3__.RAST.CDS.1850

14. Hydrolysis of Glycylleucine, EC 3.4.11.2
   Glycylleucine + H2O <-> Glycine + L-leucine  (cytoplasm)
   Genes: Pantoea_agglomerans_3__.RAST.CDS.2336 or Pantoea_agglomerans_3__.RAST.CDS.3822 or Pantoea_agglomerans_3__.RAST.CDS.2585 or Pantoea_agglomerans_3__.RAST.CDS.1769 or Pantoea_agglomerans_3__.RAST.CDS.2262 or Pantoea_agglomerans_3__.RAST.CDS.1850 or Pantoea_agglomerans_3__.RAST.CDS.232 or Pantoea_agglomerans_3__.RAST.CDS.1850

15. Hydrolysis of Glycylphenylalanine, EC 3.4.11.2
   Glycylphenylalanine + H2O <-> Glycine + L-phenylalanine  (cytoplasm)
   Genes: Pantoea_agglomerans_3__.RAST.CDS.2336 or Pantoea_agglomerans_3__.RAST.CDS.3822 or Pantoea_agglomerans_3__.RAST.CDS.2585 or Pantoea_agglomerans_3__.RAST.CDS.1769 or Pantoea_agglomerans_3__.RAST.CDS.2262 or Pantoea_agglomerans_3__.RAST.CDS.1850 or Pantoea_agglomerans_3__.RAST.CDS.232 or Pantoea_agglomerans_3__.RAST.CDS.1850

16. Hydrolysis of Prolylglycine, EC 3.4.13.18
   Glycylproline + H2O <-> Glycine + L-proline  (cytoplasm)
   Genes: Pantoea_agglomerans_3__.RAST.CDS.3822 or Pantoea_agglomerans_3__.RAST.CDS.2336 or Pantoea_agglomerans_3__.RAST.CDS.2585 or Pantoea_agglomerans_3__.RAST.CDS.1769 or Pantoea_agglomerans_3__.RAST.CDS.2262 or Pantoea_agglomerans_3__.RAST.CDS.1850 or Pantoea_agglomerans_3__.RAST.CDS.232 or Pantoea_agglomerans_3__.RAST.CDS.1850

17. Hydrolysis of Glycyl-L-tyrosine, EC 3.4.11.23
   Glycyl-L-tyrosine + H2O <-> Glycine + L-tyrosine  (cytoplasm)
   Genes: Pantoea_agglomerans_3__.RAST.CDS.2336 or Pantoea_agglomerans_3__.RAST.CDS.3822 or Pantoea_agglomerans_3__.RAST.CDS.2585 or Pantoea_agglomerans_3__.RAST.CDS.1769 or Pantoea_agglomerans_3__.RAST.CDS.2262 or Pantoea_agglomerans_3__.RAST.CDS.1850 or Pantoea_agglomerans_3__.RAST.CDS.232 or Pantoea_agglomerans_3__.RAST.CDS.1850

18. Gly-Cys aminopeptidase
   Gly-Cys + H2O -> L-cysteine + Glycine  (cytoplasm)
   Genes: Pantoea_agglomerans_3__.RAST.CDS.3822 or Pantoea_agglomerans_3__.RAST.CDS.2336 or Pantoea_agglomerans_3__.RAST.CDS.2585 or Pantoea_agglomerans_3__.RAST.CDS.1769 or Pantoea_agglomerans_3__.RAST.CDS.2262 or Pantoea_agglomerans_3__.RAST.CDS.1850 or Pantoea_agglomerans_3__.RAST.CDS.232 or Pantoea_agglomerans_3__.RAST.CDS.1850

Genes: Pantoea_agglomerans_3__.RAST.CDS.2336, Pantoea_agglomerans_3__.RAST.CDS.3822, Pantoea_agglomerans_3__.RAST.CDS.2585, Pantoea_agglomerans_3__.RAST.CDS.1769, Pantoea_agglomerans_3__.RAST.CDS.2262, Pantoea_agglomerans_3__.RAST.CDS.1850, Pantoea_agglomerans_3__.RAST.CDS.232

Subsystem: Peptide metabolism